Gluconeogenesis in Pseudoclavibacter chungangensis

Class: Carbohydrate biosynthesis. Proteins placed by automatic annotation (unreviewed entries).

Member: phosphoenolpyruvate carboxykinase (GTP) (EC 4.1.1.32). Genes: pckG (F8O01_09145, A0A7J5BRJ6)
  oxaloacetate + GTP = phosphoenolpyruvate + GDP + CO2 [RHEA:10388]
Member: fructose-bisphosphatase (EC 3.1.3.11). Genes: glpX (F8O01_06430, A0A7J5BUM5)
  beta-D-fructose 1,6-bisphosphate + H2O = beta-D-fructose 6-phosphate + phosphate [RHEA:11064]
Member: glucose-6-phosphate isomerase (EC 5.3.1.9). Genes: pgi (F8O01_03655, A0A7J5BZF7)
  alpha-D-glucose 6-phosphate = beta-D-fructose 6-phosphate [RHEA:11816]
Member: triose-phosphate isomerase (EC 5.3.1.1). Genes: tpiA (F8O01_07510, A0A7J5BW67)
  D-glyceraldehyde 3-phosphate = dihydroxyacetone phosphate [RHEA:18585]
Member: pyruvate carboxylase (EC 6.4.1.1). Genes: F8O01_03960 (A0A7J5C1X2)
  hydrogencarbonate + pyruvate + ATP = oxaloacetate + ADP + phosphate + H(+) [RHEA:20844]
